Nitrogen metabolism in Mycobacterium koreense KCTC 19819
Subsystem of EMBL GEMs Mycobacterium koreense KCTC 19819, a genome-scale metabolic model of Mycobacterium koreense KCTC 19819. It holds 9 reactions and 12 genes.
The model file names no subsystems; reactions are grouped by the subsystem or pathway that their identifiers have in BiGG, VMH, KEGG or MetaCyc, so a group may be only a fragment of its pathway.

reaction | equation | compartment | EC | gene rule | PMID
Allantoinase | Allantoin + H2O -> Allantoate + H+ | cytosol | 3.5.2.5 | WP_069390534.1 or WP_069391510.1 | -
Cyanate aminohydrolase | Cyanate + 3 H+ + Bicarbonate -> 2 CO2 + Ammonium | cytosol | 4.2.1.104 | WP_085301954.1 | -
Carboxylic acid dissociation | CO2 + H2O <-> Carbonic acid | cytosol | - | WP_069391888.1 or WP_069393170.1 | -
Nitric oxide dioxygenase | NADH + 2 Nitric oxide + 2 O2 -> H+ + NAD+ + 2 Nitrate | cytosol | 1.14.12.17 | WP_069393281.1 or WP_085302529.1 | -
Ferredoxin-nitrate reductase | 2 H+ + Nitrate + 2 Reduced ferredoxin -> H2O + Nitrite + 2 Oxidized ferredoxin | cytosol | 1.7.7.2 | WP_085302173.1 | -
Nitrite reductase (NADH) | 4 H+ + 3 NADH + Nitrite -> H2O + 3 NAD+ + Ammonium hydroxide | cytosol | - | WP_069391581.1 and WP_085303192.1 and WP_085303193.1 | -
Nitrite reductase (NADPH) | 4 H+ + 3 NADPH + Nitrite -> H2O + 3 NADP+ + Ammonium hydroxide | cytosol | 1.7.1.4 | WP_069391581.1 and WP_085303192.1 and WP_085303193.1 | -
Nitric Oxide reductase (cytochrome b) periplasmic | Menaquinol 8 [cytosol] + 2 Nitric oxide [periplasm] -> Menaquinone 8 [cytosol] + H2O [periplasm] + Nitrous oxide [periplasm] | several | - | WP_069391230.1 | -
Ureidoglycolate hydrolase | 2 H+ + H2O + (-)-Ureidoglycolate -> CO2 + Glyoxylate + 2 Ammonium | cytosol | 3.5.3.19 | - | -